Pathway: Pentose and glucuronate interconversions - Jeotgalibacillus sp. 10bf12
KEGG pathway jeb00040
Organism: Jeotgalibacillus sp. 10bf12
Derived from the reference map by orthology, which does not show that the pathway is active here.
Only part of this genome's gene assignments is listed here.
Class: Metabolism > Carbohydrate metabolism

## Reactions
  D-Xylulose <=> D-Xylulose 5-phosphate. ATP + D-Xylulose <=> ADP + D-Xylulose 5-phosphate (R01639, EC 2.7.1.17). Catalysed by xylulokinase: xylB (DH10bf12_17490).
